Pathway: Porphyrin metabolism - Micromonospora sagamiensis
KEGG pathway msag00860
Organism: Micromonospora sagamiensis (Prokaryotes > Bacteria > Actinomycetota > Micromonospora)
The steps and any description are KEGG's general ones. This genome's genes are matched to them by orthology.
Class: Metabolism > Metabolism of cofactors and vitamins

[Heme biosynthesis, plants and bacteria, glutamate => heme (module M00121, complete in this genome)]
(1) L-Glutamate => L-Glutamyl-tRNA(Glu). tRNA(Glu) + L-Glutamate + ATP <=> L-Glutamyl-tRNA(Glu) + Diphosphate + AMP (R05578, EC 6.1.1.17). Catalysed by glutamyl-tRNA synthetase: gltX (GCM10017556_09250), gltX (GCM10017556_37380).
(2) L-Glutamyl-tRNA(Glu) => (S)-4-Amino-5-oxopentanoate. L-Glutamyl-tRNA(Glu) + NADPH + H+ <=> (S)-4-Amino-5-oxopentanoate + tRNA(Glu) + NADP+ (R04109, EC 1.2.1.70). Catalysed by glutamyl-tRNA reductase: hemA (GCM10017556_19010).
(3) (S)-4-Amino-5-oxopentanoate => 5-Aminolevulinate. 5-Aminolevulinate <=> (S)-4-Amino-5-oxopentanoate (R02272, EC 5.4.3.8). Catalysed by glutamate-1-semialdehyde 2,1-aminomutase: hemL (GCM10017556_09960), hemL (GCM10017556_09970), hemL (GCM10017556_22710), hemL (GCM10017556_22730), hemL (GCM10017556_29020), hemL (GCM10017556_53370).
(4) 5-Aminolevulinate => Porphobilinogen. 2 5-Aminolevulinate <=> Porphobilinogen + 2 H2O (R00036, EC 4.2.1.24). Catalysed by porphobilinogen synthase: hemB (GCM10017556_18980).
(5) Porphobilinogen => Hydroxymethylbilane. 4 Porphobilinogen + H2O <=> Hydroxymethylbilane + 4 Ammonia (R00084, EC 2.5.1.61). Catalysed by hydroxymethylbilane synthase: hemC (GCM10017556_19000).
(6) Hydroxymethylbilane => Uroporphyrinogen III. Hydroxymethylbilane <=> Uroporphyrinogen III + H2O (R03165, EC 4.2.1.75). Catalysed by uroporphyrinogen-III synthase: GCM10017556_17200; uroporphyrinogen III methyltransferase / synthase: hemD (GCM10017556_18990).
(7) Uroporphyrinogen III => Coproporphyrinogen III. Uroporphyrinogen III <=> Coproporphyrinogen III + 4 CO2 (R03197, EC 4.1.1.37). Catalysed by uroporphyrinogen decarboxylase: hemE (GCM10017556_41720).
(8) Coproporphyrinogen III => Protoporphyrinogen IX. Coproporphyrinogen III + 2 S-Adenosyl-L-methionine <=> Protoporphyrinogen IX + 2 CO2 + 2 L-Methionine + 2 5'-Deoxyadenosine (R06895, EC 1.3.98.3). Catalysed by oxygen-independent coproporphyrinogen III oxidase: GCM10017556_58420.
(9) Protoporphyrinogen IX => Protoporphyrin. Protoporphyrinogen IX + 3 Oxygen <=> Protoporphyrin + 3 Hydrogen peroxide (R03222, EC 1.3.3.4). Catalysed by protoporphyrinogen/coproporphyrinogen III oxidase: GCM10017556_32750, hemY (GCM10017556_41730).
(10) Protoporphyrin => Heme. Protoporphyrin + Fe2+ <=> Heme + 2 H+ (R00310, EC 4.98.1.1). Catalysed by protoporphyrin/coproporphyrin ferrochelatase: hemH (GCM10017556_04640).

[Heme biosynthesis, bacteria, glutamyl-tRNA => coproporphyrin III => heme (module M00926, complete in this genome)]
(1) L-Glutamyl-tRNA(Glu) => (S)-4-Amino-5-oxopentanoate. Reaction R04109 (hemA), as in step 2 of module M00121.
(2) (S)-4-Amino-5-oxopentanoate => 5-Aminolevulinate. Reaction R02272 (hemL), as in step 3 of module M00121.
(3) 5-Aminolevulinate => Porphobilinogen. Reaction R00036 (hemB), as in step 4 of module M00121.
(4) Porphobilinogen => Hydroxymethylbilane. Reaction R00084 (hemC), as in step 5 of module M00121.
(5) Hydroxymethylbilane => Uroporphyrinogen III. Reaction R03165 (GCM10017556_17200, hemD), as in step 6 of module M00121.
(6) Uroporphyrinogen III => Coproporphyrinogen III. Reaction R03197 (hemE), as in step 7 of module M00121.
(7) Coproporphyrinogen III => Coproporphyrin III. Coproporphyrinogen III + 3 Oxygen <=> Coproporphyrin III + 3 Hydrogen peroxide (R04178, EC 1.3.3.15). Catalysed by protoporphyrinogen/coproporphyrinogen III oxidase: GCM10017556_32750, hemY.
(8) Coproporphyrin III => Fe-coproporphyrin III. Fe-coproporphyrin III + 2 H+ <=> Coproporphyrin III + Fe2+ (R11329, EC 4.99.1.9). Catalysed by protoporphyrin/coproporphyrin ferrochelatase: hemH.
(9) Fe-coproporphyrin III => Heme. Fe-coproporphyrin III + 2 Hydrogen peroxide <=> Heme + 2 CO2 + 4 H2O (R11522, EC 1.3.98.5). Catalysed by hydrogen peroxide-dependent heme synthase: GCM10017556_41740.

[Siroheme biosynthesis, glutamyl-tRNA => siroheme (module M00846, complete in this genome)]
(1) L-Glutamyl-tRNA(Glu) => (S)-4-Amino-5-oxopentanoate. Reaction R04109 (hemA), as in step 2 of module M00121.
(2) (S)-4-Amino-5-oxopentanoate => 5-Aminolevulinate. Reaction R02272 (hemL), as in step 3 of module M00121.
(3) 5-Aminolevulinate => Porphobilinogen. Reaction R00036 (hemB), as in step 4 of module M00121.
(4) Porphobilinogen => Hydroxymethylbilane. Reaction R00084 (hemC), as in step 5 of module M00121.
(5) Hydroxymethylbilane => Uroporphyrinogen III. Reaction R03165 (GCM10017556_17200, hemD), as in step 6 of module M00121.
(6) Uroporphyrinogen III => Precorrin 2. 2 S-Adenosyl-L-methionine + Uroporphyrinogen III <=> 2 S-Adenosyl-L-homocysteine + Precorrin 2 (R03194, EC 2.1.1.107). Catalysed by uroporphyrin-III C-methyltransferase / precorrin-2 dehydrogenase / sirohydrochlorin ferrochelatase: cysG (GCM10017556_12440); uroporphyrinogen III methyltransferase / synthase: hemD.
(7) Precorrin 2 => Sirohydrochlorin. Precorrin 2 + NAD+ <=> Sirohydrochlorin + NADH + H+ (R03947, EC 1.3.1.76). Catalysed by uroporphyrin-III C-methyltransferase / precorrin-2 dehydrogenase / sirohydrochlorin ferrochelatase: cysG.
(8) Sirohydrochlorin => Siroheme. Siroheme + 2 H+ <=> Fe2+ + Sirohydrochlorin (R02864, EC 4.99.1.4). Catalysed by uroporphyrin-III C-methyltransferase / precorrin-2 dehydrogenase / sirohydrochlorin ferrochelatase: cysG.

[Cobalamin biosynthesis, aerobic, uroporphyrinogen III => precorrin 2 => cobyrinate a,c-diamide (module M00925, partly present)]
(1) Uroporphyrinogen III => Precorrin 2. Reaction R03194 (cysG, hemD), as in step 6 of module M00846.
(2) Precorrin 2 => Precorrin 3A. S-Adenosyl-L-methionine + Precorrin 2 <=> S-Adenosyl-L-homocysteine + Precorrin 3A + H+ (R03948, EC 2.1.1.130). Catalysed by precorrin-2 C20-methyltransferase / precorrin-3B C17-methyltransferase: cobI (GCM10017556_51990).
(3) Precorrin 3A => Precorrin 3B. Precorrin 3A + Oxygen + NADH + H+ <=> Precorrin 3B + NAD+ + H2O (R05217, EC 1.14.13.83). Catalysed by precorrin-3B synthase: cobG (GCM10017556_51970).
(4) Precorrin 3B => Precorrin 4. S-Adenosyl-L-methionine + Precorrin 3B <=> S-Adenosyl-L-homocysteine + Precorrin 4 (R05180, EC 2.1.1.131). Catalysed by precorrin-2 C20-methyltransferase / precorrin-3B C17-methyltransferase: cobI.
(5) Precorrin 4 => Precorrin 5. S-Adenosyl-L-methionine + Precorrin 4 <=> S-Adenosyl-L-homocysteine + Precorrin 5 (R05181, EC 2.1.1.133). Catalysed by precorrin-4/cobalt-precorrin-4 C11-methyltransferase: cobM (GCM10017556_51680).
(6) Precorrin 5 => Precorrin 6X. Precorrin 6X + Acetate + S-Adenosyl-L-homocysteine <=> Precorrin 5 + S-Adenosyl-L-methionine + H2O (R05219, EC 2.1.1.152). Catalysed by precorrin-6A synthase: GCM10017556_51670.
(7) Precorrin 6X => Precorrin 6Y. Precorrin 6Y + NADP+ <=> Precorrin 6X + NADPH + H+ (R05150, EC 1.3.1.54). Catalysed by precorrin-6A/cobalt-precorrin-6A reductase: GCM10017556_52000.
(8) Precorrin 6Y => Precorrin 8X. 2 S-Adenosyl-L-methionine + Precorrin 6Y <=> 2 S-Adenosyl-L-homocysteine + Precorrin 8X + CO2 (R05149, EC 2.1.1.132). Catalysed by precorrin-6B C5,15-methyltransferase / cobalt-precorrin-6B C5,C15-methyltransferase: cobL (GCM10017556_51690).
(9) Precorrin 8X <=> Hydrogenobyrinate (R05177, EC 5.4.99.61). Catalysed by precorrin-8X/cobalt-precorrin-8 methylmutase: cobH (GCM10017556_51980).
(10) Hydrogenobyrinate => Hydrogenobyrinate a,c diamide. Hydrogenobyrinate + 2 L-Glutamine + 2 ATP + 2 H2O <=> Hydrogenobyrinate a,c diamide + 2 Orthophosphate + 2 L-Glutamate + 2 ADP (R05224, EC 6.3.5.9). Catalysed by cobyrinic acid a,c-diamide synthase: cobB (GCM10017556_12490), GCM10017556_51720.
(11) Hydrogenobyrinate a,c diamide => Cob(II)yrinate a,c diamide. Hydrogenobyrinate a,c diamide + Cobalt ion + ATP + H2O <=> Cob(II)yrinate a,c diamide + Orthophosphate + ADP + H+ (R05227, EC 6.6.1.2). Catalysed by cobaltochelatase CobN: cobN (GCM10017556_51960).

[Cobalamin biosynthesis, cobyrinate a,c-diamide => cobalamin (module M00122, partly present)]
(1) Cob(II)yrinate a,c diamide => Adenosyl cobyrinate a,c diamide. 2 ATP + 2 Cob(II)yrinate a,c diamide + [Reduced NADPH---hemoprotein reductase] <=> 2 Triphosphate + 2 Adenosyl cobyrinate a,c diamide + [Oxidized NADPH---hemoprotein reductase] (R12184, EC 2.5.1.17). Catalysed by cob(I)alamin adenosyltransferase: GCM10017556_13730; cob(I)alamin adenosyltransferase: cobO (GCM10017556_51710).
(2) Adenosyl cobyrinate a,c diamide => Adenosyl cobyrinate hexaamide. Adenosyl cobyrinate a,c diamide + 4 L-Glutamine + 4 ATP + 4 H2O <=> Adenosyl cobyrinate hexaamide + 4 L-Glutamate + 4 Orthophosphate + 4 ADP (R05225, EC 6.3.5.10). Catalysed by adenosylcobyric acid synthase: cobQ (GCM10017556_12560).
(3) Adenosyl cobyrinate hexaamide => Adenosyl cobinamide. ATP + Adenosyl cobyrinate hexaamide + (R)-1-Aminopropan-2-ol <=> ADP + Orthophosphate + Adenosyl cobinamide (R07302, EC 6.3.1.10). Catalysed by adenosylcobinamide-phosphate synthase: cobD (GCM10017556_12570).
(4) Adenosyl cobinamide => Adenosyl cobinamide phosphate. Reaction R05221 or R06558. No gene is listed for this step.
  Alternative to steps 3-4: Adenosyl cobyrinate hexaamide => Adenosyl cobinamide phosphate. Adenosyl cobyrinate hexaamide + D-1-Aminopropan-2-ol O-phosphate + ATP <=> Adenosyl cobinamide phosphate + ADP + Orthophosphate (R06529, EC 6.3.1.10). Catalysed by adenosylcobinamide-phosphate synthase: cobD.
(5) Adenosyl cobinamide phosphate => Adenosine-GDP-cobinamide. Reaction R05222. No gene is listed for this step.
(6) New starting compound: Dimethylbenzimidazole => N1-(5-Phospho-alpha-D-ribosyl)-5,6-dimethylbenzimidazole. Nicotinate D-ribonucleotide + Dimethylbenzimidazole <=> Nicotinate + N1-(5-Phospho-alpha-D-ribosyl)-5,6-dimethylbenzimidazole + H+ (R04148, EC 2.4.2.21). Catalysed by nicotinate-nucleotide--dimethylbenzimidazole phosphoribosyltransferase: GCM10017556_08170, GCM10017556_12450.
(7) N1-(5-Phospho-alpha-D-ribosyl)-5,6-dimethylbenzimidazole => alpha-Ribazole. N1-(5-Phospho-alpha-D-ribosyl)-5,6-dimethylbenzimidazole + H2O <=> alpha-Ribazole + Orthophosphate (R04594, EC 3.1.3.73). Catalysed by ribonuclease H / adenosylcobalamin/alpha-ribazole phosphatase: GCM10017556_08850.
(8) Adenosine-GDP-cobinamide + alpha-Ribazole => Cobamide coenzyme. Cobamide coenzyme + GMP <=> Adenosine-GDP-cobinamide + alpha-Ribazole (R05223, EC 2.7.8.26). Catalysed by adenosylcobinamide-GDP ribazoletransferase: cobS (GCM10017556_08180).

[Further reactions]
  Cobalt-sirohydrochlorin => Cobalt-factor III. Cobalt-sirohydrochlorin + S-Adenosyl-L-methionine <=> Cobalt-factor III + S-Adenosyl-L-homocysteine (R05808, EC 2.1.1.151). Catalysed by precorrin-2 C20-methyltransferase / precorrin-3B C17-methyltransferase: cobI.
  Cobalt-precorrin 4 => Cobalt-precorrin 5A. Cobalt-precorrin 4 + S-Adenosyl-L-methionine <=> Cobalt-precorrin 5A + S-Adenosyl-L-homocysteine (R05810, EC 2.1.1.271). Catalysed by precorrin-4/cobalt-precorrin-4 C11-methyltransferase: cobM.
  Cobalt-precorrin 6 => Cobalt-dihydro-precorrin 6. Cobalt-precorrin 6 + NADH + H+ <=> Cobalt-dihydro-precorrin 6 + NAD+ (R05812, EC 1.3.1.106). Catalysed by precorrin-6A/cobalt-precorrin-6A reductase: GCM10017556_52000.
  Cobalt-dihydro-precorrin 6 => Cobalt-precorrin 7. Cobalt-dihydro-precorrin 6 + S-Adenosyl-L-methionine <=> Cobalt-precorrin 7 + S-Adenosyl-L-homocysteine + CO2 (R07774, EC 2.1.1.196). Catalysed by precorrin-6B C5,15-methyltransferase / cobalt-precorrin-6B C5,C15-methyltransferase: cobL.
  Cobalt-precorrin 7 => Cobalt-precorrin 8. Cobalt-precorrin 7 + S-Adenosyl-L-methionine <=> Cobalt-precorrin 8 + S-Adenosyl-L-homocysteine (R07775, EC 2.1.1.289). Catalysed by precorrin-6B C5,15-methyltransferase / cobalt-precorrin-6B C5,C15-methyltransferase: cobL.
  Cobalt-precorrin 8 <=> Cobyrinate (R05814, EC 5.4.99.60). Catalysed by precorrin-8X/cobalt-precorrin-8 methylmutase: cobH.
  Cobyrinate => Cob(II)yrinate a,c diamide. Cobyrinate + 2 L-Glutamine + 2 ATP + 2 H2O <=> Cob(II)yrinate a,c diamide + 2 L-Glutamate + 2 ADP + 2 Orthophosphate (R05815, EC 6.3.5.11). Catalysed by cobyrinic acid a,c-diamide synthase: cobB, GCM10017556_51720.
  Cob(I)yrinate a,c diamide => Adenosyl cobyrinate a,c diamide. Cob(I)yrinate a,c diamide + ATP <=> Adenosyl cobyrinate a,c diamide + Triphosphate (R05220, EC 2.5.1.17). Catalysed by cob(I)alamin adenosyltransferase: GCM10017556_13730; cob(I)alamin adenosyltransferase: cobO.
  Uroporphyrinogen I => Coproporphyrinogen I. Uroporphyrinogen I <=> Coproporphyrinogen I + 4 CO2 (R04972, EC 4.1.1.37). Catalysed by uroporphyrinogen decarboxylase: hemE.
  Protoporphyrin => Magnesium protoporphyrin. ATP + Protoporphyrin + Magnesium cation + H2O <=> ADP + Orthophosphate + Magnesium protoporphyrin + 2 H+ (R03877, EC 6.6.1.1). Catalysed by magnesium chelatase subunit D: GCM10017556_51700; magnesium chelatase subunit I: chlI (GCM10017556_36240).
  Biliverdin => Bilirubin. Bilirubin + Oxidised coenzyme F420-(gamma-Glu)n <=> Biliverdin + Reduced coenzyme F420-(gamma-Glu)n (R12481, EC 1.3.98.-). Catalysed by F420H(2)-dependent biliverdin reductase: GCM10017556_31130.
  Heme => Heme O. Heme + H2O + trans,trans-Farnesyl diphosphate <=> Heme O + Diphosphate (R07411, EC 2.5.1.141). Catalysed by heme o synthase: ctaB (GCM10017556_05440).
  Heme O => Heme A. Heme O + H2O + 2 Acceptor <=> Heme A + 2 Reduced acceptor (R07412, EC 1.17.99.9). Catalysed by heme a synthase: GCM10017556_05410.
  Heme => Biliverdin + Fe2+. Heme + 6 Reduced ferredoxin + 3 Oxygen + 6 H+ <=> Biliverdin + Fe2+ + CO + 6 Oxidized ferredoxin + 3 H2O (R11579, EC 1.14.15.20). Catalysed by heme oxygenase (biliverdin-producing, ferredoxin): GCM10017556_35810.
  Adenosyl cobinamide => Adenosyl cobyrinate hexaamide. Adenosyl cobyrinate hexaamide + (R)-1-Aminopropan-2-ol <=> Adenosyl cobinamide + H2O (R05226, EC 3.5.1.90). Catalysed by adenosylcobinamide hydrolase: GCM10017556_21530.
  Cob(I)alamin => Cobamide coenzyme. ATP + Cob(I)alamin <=> Triphosphate + Cobamide coenzyme (R01492, EC 2.5.1.17). Catalysed by cob(I)alamin adenosyltransferase: GCM10017556_13730; cob(I)alamin adenosyltransferase: cobO.
  Cobinamide => Adenosyl cobinamide. ATP + Cobinamide <=> Triphosphate + Adenosyl cobinamide (R07268, EC 2.5.1.17). Catalysed by cob(I)alamin adenosyltransferase: GCM10017556_13730; cob(I)alamin adenosyltransferase: cobO.

[Modules complete in this genome]
  Heme biosynthesis, plants and bacteria, glutamate => heme (M00121)
  Siroheme biosynthesis, glutamyl-tRNA => siroheme (M00846)
  Heme biosynthesis, bacteria, glutamyl-tRNA => coproporphyrin III => heme (M00926)
